One subsystem of EMBL GEMs Tepidimonas taiwanensis VT154 175, a genome-scale metabolic model of Tepidimonas taiwanensis VT154 175: 7 reactions and 8 genes.
The model file names no subsystems; reactions are grouped by the subsystem or pathway that their identifiers have in BiGG, VMH, KEGG or MetaCyc, so a group may be only a fragment of its pathway.

1. Glycerate kinase, EC 2.7.1.31
   ATP + (R)-Glycerate => D-Glycerate 2-phosphate + ADP + H+  (cytosol)
   Genes: WP_043699386.1

2. Phosphoglycerate dehydrogenase, EC 1.1.1.95
   3-Phospho-D-glycerate + NAD+ => 3-Phosphohydroxypyruvate + H+ + NADH  (cytosol)
   Genes: WP_043703496.1

3. Phosphoserine transaminase, EC 2.6.1.52
   3-Phosphohydroxypyruvate + L-Glutamate => 2-Oxoglutarate + O-Phospho-L-serine  (cytosol)
   Genes: WP_043703023.1

4. Phosphoserine phosphatase (L-serine), EC 3.1.3.3
   H2O + O-Phospho-L-serine => Phosphate + L-Serine  (cytosol)
   Genes: WP_043701953.1 or WP_043704129.1

5. Glycine hydroxymethyltransferase, reversible, EC 2.1.2.1
   L-Serine + 5,6,7,8-Tetrahydrofolate <=> Glycine + H2O + 5,10-Methylenetetrahydrofolate  (cytosol)
   Genes: WP_043698537.1

6. Glycine C-acetyltransferase, EC 2.3.1.37
   Acetyl-CoA + Glycine <=> L-2-Amino-3-oxobutanoate + CoA  (cytosol)

7. L-serine deaminase, EC 4.3.1.19
   L-Serine => Ammonium + Pyruvate  (cytosol)
   Genes: WP_043701017.1 or WP_052231826.1

Genes: WP_043698537.1, WP_043699386.1, WP_043703496.1, WP_043703023.1, WP_043701953.1, WP_043704129.1, WP_043701017.1, WP_052231826.1

Subsystem: Glycine and Serine Metabolism